Phytohormone action > ethylene > biosynthesis > 1-aminocyclopropane-1-carboxylate (ACC) oxidase
Coffea canephora, MapMan bin assignment (PLAZA 5.0)

Identifier: 11.5.1.2
Parent bin: Phytohormone action > ethylene > biosynthesis

Genes assigned to this bin (8):
Cc10_g12710, Cc00_g25580, Cc05_g02900, Cc00_g25170, Cc10_g12720, Cc09_g01110, Cc05_g02890, Cc06_g11230
